miR-379 (seed GGUAGAC)
Bos taurus, TargetScanHuman 8.0

Members: bta-miR-379 UGGUAGACUAUGGAACGUAGG

Method: default predictions from seed matches in 3' UTRs; a lower score predicts stronger repression; sites lie in this species' sequence aligned to the human 3' UTR, and genes are matched by the human symbol

Cumulative weighted context++ score -0.4 or lower (14):
AL021546.6, CDKN2AIP, CLCN6, CSNK2B-LY6G5B-1181, DNAJB5, DNAJC30, EIF4G2, GATC, HLCS, PXT1, RAB30, RPA3-AS1, UBE2E3, ZBTB26

Score from -0.4 to -0.2 (38):
YBX1, NTMT1, SLC20A1, NHLRC3, ADGRL3, HTR2C, CACFD1, C5orf51, HECW2, C19orf54, MTTP, H3-3B, MINDY2, BRWD3, PCDH17, ZBTB16, FAM222B, PAPLN, PEAK1, SRSF9, HGF, CYB561D1, MTMR2, ROR1, RPL7,
FOXP2, TRPC7, LIN28B, YARS1, BCKDK, MAP3K2, RTN4RL2, TXLNG, EI24, PSMB5, NKIRAS2, PCGF3, HAS2

Score weaker than -0.2, or not scored (63):
ADAMTS15, AGPAT4, ANKRD40, ARFGEF3, ARHGEF17, ARRB1, BAZ2B, BRCA1, C20orf194, CCNYL1, CENPO, CLIC5, DDX52, DYNC1LI2, EDEM3, FBXO32, FICD, FIGN, FLT3LG, GDF6, GMPPB, HBEGF, HCN1, HOXA13, HSPA5,
HTR1D, IGF1R, INSR, KATNAL1, KCNJ13, KCTD6, KIAA1199, KIAA1549L, KNDC1, KPNA6, LGI4, LPGAT1, LRRC8C, MARCHF9, MATCAP1, MFRP, MGST1, MRPL47, MYO10, NFAT5, NFATC3, PEG10, PGM3, PITPNM3, RAB2A,
SETD9, SYNC, TBC1D15, TGFB2, TNRC6B, TSC22D2, TXNL1, UBE2Q1, USP46, WNT9B, ZFAND5, ZMYM4, ZNF662
